Organism: Armatimonas rosea. Proteins placed by automatic annotation (unreviewed entries).

Sub-pathway: UDP from UMP (UMPK route)
Step 1 of 1: UMP kinase (EC 2.7.4.22). Genes: pyrH (HNQ39_003606, A0A7W9W810)
  UMP + ATP = UDP + ADP [RHEA:24400]

Sub-pathway: CTP from UDP
Step 2 of 2: CTP synthase (glutamine hydrolyzing) (EC 6.3.4.2). Genes: pyrG (HNQ39_003945, A0A7W9SUB7)
  UTP + L-glutamine + ATP + H2O = CTP + L-glutamate + ADP + phosphate + 2 H(+) [RHEA:26426]
  L-glutamine + H2O = L-glutamate + NH4(+) [RHEA:15889]
  UTP + NH4(+) + ATP = CTP + ADP + phosphate + 2 H(+) [RHEA:16597]

Pathway: CTP biosynthesis via de novo pathway (pyrimidine metabolism) in Armatimonas rosea.
